Methionine Metabolism in Polymorphum gilvum SL003B 26A1
Subsystem of EMBL GEMs Polymorphum gilvum SL003B 26A1, a genome-scale metabolic model of Polymorphum gilvum SL003B 26A1. It holds 15 reactions and 13 genes.
The model file names no subsystems; reactions are grouped by the subsystem or pathway that their identifiers have in BiGG, VMH, KEGG or MetaCyc, so a group may be only a fragment of its pathway.

1. Homoserine O trans acetylase, EC 2.3.1.31
   Acetyl-CoA + L-Homoserine <-> CoA + O Acetyl L homoserine  (cytosol)
   Genes: WP_013652685.1 or (WP_013650978.1 and WP_083812015.1)

2. O acetylhomoserine  thiol  lyase, EC 2.5.1.49
   Hydrogen sulfide + O Acetyl L homoserine -> Acetate + H+ + L-Homocysteine  (cytosol)
   Genes: WP_013652685.1

3. Adenosylhomocysteinase, EC 3.3.1.1
   S-Adenosyl-L-homocysteine + H2O <-> Adenosine + L-Homocysteine  (cytosol)
   Genes: WP_013654916.1

4. Methionine synthase, EC 2.1.1.13
   5-Methyltetrahydrofolate + L-Homocysteine -> H+ + L-Methionine + 5,6,7,8-Tetrahydrofolate  (cytosol)
   Genes: WP_013652052.1 or WP_013653514.1

5. Methionine adenosyltransferase, EC 2.5.1.6
   ATP + H2O + L-Methionine -> S-Adenosyl-L-methionine + Phosphate + Diphosphate  (cytosol)
   Genes: WP_013651745.1 or WP_013655023.1

6. Cytosine 5 methyltransferase, EC 2.1.1.37
   S-Adenosyl-L-methionine + Cytosine <-> S-Adenosyl-L-homocysteine + H+ + 5-Methylcytosine  (cytosol)

7. Methionine oxidation (spontaneous)
   Hydrogen peroxide + L-Methionine -> H2O + L-Methionine Sulfoxide  (cytosol)
   Genes: none (spontaneous)

8. L-methionine-S-oxide reductase, EC 1.8.4.14
   L-Methionine Sulfoxide + Reduced thioredoxin -> H2O + L-Methionine + Oxidized thioredoxin  (cytosol)
   Genes: (WP_013651023.1 and WP_013654475.1) or (WP_013654475.1 and WP_013654910.1)

9. Methionine oxidation 2 (spontaneous)
   Hydrogen peroxide + L-Methionine -> H2O + L-methionine-R-sulfoxide  (cytosol)
   Genes: none (spontaneous)

10. L-methionine-R-sulfoxide reductase, EC 1.8.4.14
   L-methionine-R-sulfoxide + Reduced thioredoxin -> H2O + L-Methionine + Oxidized thioredoxin  (cytosol)
   Genes: WP_013653700.1 or (WP_013651023.1 and WP_013653700.1) or (WP_013653700.1 and WP_013654910.1)

11. METS, EC 2.1.1.13
   5-Methyltetrahydrofolate + L-Homocysteine -> L-Methionine + 5,6,7,8-Tetrahydrofolate  (cytosol)
   Genes: WP_013652052.1

12. Homoserine O-succinyltransferase, EC 2.3.1.46
   L-Homoserine + Succinyl-CoA -> CoA + O-Succinyl-L-homoserine  (cytosol)

13. O-succinylhomoserine lyase (L-cysteine), EC 2.5.1.48
   L-Cysteine + O-Succinyl-L-homoserine -> L-Cystathionine + H+ + Succinate  (cytosol)
   Genes: WP_013652685.1

14. Cystathionine b-lyase, EC 4.4.1.8
   L-Cystathionine + H2O -> L-Homocysteine + Ammonium + Pyruvate  (cytosol)
   Genes: WP_013652685.1 or WP_041375485.1

15. O-succinylhomoserine lyase (H2S), EC 2.5.1.48
   Hydrogen sulfide + O-Succinyl-L-homoserine -> H+ + L-Homocysteine + Succinate  (cytosol)
   Genes: WP_013652685.1

Genes: WP_013654916.1, WP_013652685.1, WP_041375485.1, WP_013650978.1, WP_083812015.1, WP_013651745.1, WP_013655023.1, WP_013652052.1, WP_013653514.1, WP_013651023.1, WP_013654475.1, WP_013654910.1, WP_013653700.1